Organism: Parasphingorhabdus marina DSM 22363. Proteins placed by automatic annotation (unreviewed entries).

Member: apolipoprotein N-acyltransferase (EC 2.3.1.269). Genes: lnt (SAMN02745824_0971, A0A1N6CTJ3)
  N-terminal S-1,2-diacyl-sn-glyceryl-L-cysteinyl-[lipoprotein] + a glycerophospholipid = N-acyl-S-1,2-diacyl-sn-glyceryl-L-cysteinyl-[lipoprotein] + a 2-acyl-sn-glycero-3-phospholipid + H(+) [RHEA:48228]

Pathway: lipoprotein biosynthesis (N-acyl transfer) (protein modification) in Parasphingorhabdus marina DSM 22363.
